Organism: Brassica rapa
Source: MapMan bin assignment (PLAZA 5.0)

Sensing and signalling (2):
BraA05t20047Z, BraA10t44415Z

Heat (15):
BraA01t00925Z, BraA01t04603Z, BraA02t05274Z, BraA02t05345Z, BraA03t12490Z, BraA04t16557Z, BraA04t17541Z, BraA07t30585Z, BraA07t31556Z, BraA08t32924Z, BraA09t38933Z, BraA09t40987Z, BraA10t44301Z, BraA10t44414Z, BraSC90t46697Z

Cold (23):
BraA01t00256Z, BraA01t01833Z, BraA02t06350Z, BraA02t08480Z, BraA03t10957Z, BraA03t14673Z, BraA03t15468Z, BraA04t17216Z, BraA06t24076Z, BraA06t24426Z, BraA06t27097Z, BraA07t28102Z, BraA07t28969Z, BraA08t34062Z, BraA08t34063Z, BraA08t34065Z, BraA08t34583Z, BraA08t35056Z, BraA08t35180Z, BraA09t41242Z, BraA09t41452Z, BraA09t41453Z, BraA10t43060Z

MapMan bin: External stimuli response > temperature
Identifier: 26.4
Parent bin: External stimuli response
Child terms with annotated genes: External stimuli response > temperature > sensing and signalling (2); External stimuli response > temperature > heat response (15); External stimuli response > temperature > cold response (23)
